A KEGG organism pathway
Organism: Thermoclostridium stercorarium subsp. stercorarium DSM 8532 (Prokaryotes > Bacteria > Clostridia > Thermoclostridium)
Genes are placed on KEGG's reference pathway by orthology. The organism may not use every step.

[Reaction sequence 1 (genes listed for only part of it)]
Step 1: UDP => dUDP. dUDP + Thioredoxin disulfide + H2O <=> Thioredoxin + UDP (R02018, EC 1.17.4.1). Catalysed by ribonucleoside-diphosphate reductase alpha chain: nrdZ (Cst_c27370).
Step 2: dUDP <=> dUTP. Reaction R02331. No gene is listed for this step.
Step 3: dUTP => dUMP. dUTP + H2O <=> dUMP + Diphosphate (R02100, EC 3.6.1.23). Catalysed by dUTP diphosphatase: dut (Cst_c26840).
Step 4: dUMP => dTMP. dUMP + 5,10-Methylenetetrahydrofolate <=> Dihydrofolate + dTMP (R02101, EC 2.1.1.45). Catalysed by thymidylate synthase: thyA (Cst_c21140).
Step 5: dTMP => dTDP. ATP + dTMP <=> ADP + dTDP (R02094, EC 2.7.4.9). Catalysed by dTMP kinase: tmk (Cst_c12360).
Step 6: dTDP <=> dTTP. Reaction R02093. No gene is listed for this step.

[Reaction sequence 2 (genes listed for only part of it)]
Step 1: UMP <=> UDP. ATP + UMP <=> ADP + UDP (R00158, EC 2.7.4.22). Catalysed by uridylate kinase: pyrH (Cst_c13690).
Step 2: UDP <=> UTP. Reaction R00156. No gene is listed for this step.
Step 3: UTP => CTP. ATP + UTP + Ammonia <=> ADP + Orthophosphate + CTP (R00571, EC 6.3.4.2). Catalysed by CTP synthase: pyrG (Cst_c17760). Alternatively: ATP + UTP + L-Glutamine + H2O <=> ADP + Orthophosphate + CTP + L-Glutamate (R00573, EC 6.3.4.2). Catalysed by CTP synthase: pyrG.
Step 4: CTP <=> CDP. Reaction R00570. No gene is listed for this step.

[Further reactions]
* L-Glutamine => Carbamoyl phosphate. 2 ATP + L-Glutamine + HCO3- + H2O <=> 2 ADP + Orthophosphate + L-Glutamate + Carbamoyl phosphate (R00575, EC 6.3.5.5). Catalysed by carbamoyl-phosphate synthase large subunit: carB1 (Cst_c08260), carB2 (Cst_c23590); carbamoyl-phosphate synthase small subunit: carA (Cst_c08270).
* Carbamoyl phosphate => N-Carbamoyl-L-aspartate. Carbamoyl phosphate + L-Aspartate <=> Orthophosphate + N-Carbamoyl-L-aspartate (R01397, EC 2.1.3.2). Catalysed by aspartate carbamoyltransferase catalytic subunit: pyrB (Cst_c21000).
* N-Carbamoyl-L-aspartate <=> (S)-Dihydroorotate. (S)-Dihydroorotate + H2O <=> N-Carbamoyl-L-aspartate (R01993, EC 3.5.2.3). Catalysed by dihydroorotase: pyrC (Cst_c20990).
* (S)-Dihydroorotate <=> Orotate. (S)-Dihydroorotate + NAD+ <=> Orotate + H+ + NADH (R01869, EC 1.3.1.14). Catalysed by dihydroorotate dehydrogenase electron transfer subunit: pyrK (Cst_c06410); dihydroorotate dehydrogenase (NAD+) catalytic subunit: pyrD (Cst_c06420).
* Orotidine 5'-phosphate => UMP. Orotidine 5'-phosphate <=> UMP + CO2 (R00965, EC 4.1.1.23). Catalysed by orotidine-5'-phosphate decarboxylase: pyrF (Cst_c20980).
* Uracil => UMP. UMP + Diphosphate <=> Uracil + 5-Phospho-alpha-D-ribose 1-diphosphate (R00966, EC 2.4.2.9). Catalysed by uracil phosphoribosyltransferase: upp (Cst_c25630).
* UMP => Uridine. UMP + H2O <=> Uridine + Orthophosphate (R00963, EC 3.1.3.-). Catalysed by pyrimidine 5'-nucleotidase: Cst_c08990.
* Uridine => UMP. ATP + Uridine <=> ADP + UMP (R00964, EC 2.7.1.48). Catalysed by uridine kinase: Cst_c21120.
* Uridine => UMP. UTP + Uridine <=> UDP + UMP (R00967). Catalysed by uridine kinase: Cst_c21120.
* Uridine => UMP. GTP + Uridine <=> GDP + UMP (R00968, EC 2.7.1.48). Catalysed by uridine kinase: Cst_c21120.
* Uridine => UMP. ITP + Uridine <=> IDP + UMP (R00970). Catalysed by uridine kinase: Cst_c21120.
* Uridine <=> Uracil. Uridine + Orthophosphate <=> Uracil + alpha-D-Ribose 1-phosphate (R01876, EC 2.4.2.2). Catalysed by pyrimidine-nucleoside phosphorylase: pdp (Cst_c23670).
* Uridine => UMP. dGTP + Uridine <=> dGDP + UMP (R01880). Catalysed by uridine kinase: Cst_c21120.
* Uridine => UMP. dTTP + Uridine <=> dTDP + UMP (R02097). Catalysed by uridine kinase: Cst_c21120.
* Uridine => UMP. dCTP + Uridine <=> dCDP + UMP (R02327). Catalysed by uridine kinase: Cst_c21120.
* Uridine => UMP. dUTP + Uridine <=> dUDP + UMP (R02332). Catalysed by uridine kinase: Cst_c21120.
* dUMP => dUDP. ATP + dUMP <=> ADP + dUDP (R02098, EC 2.7.4.9). Catalysed by dTMP kinase: tmk.
* dUMP => Deoxyuridine. dUMP + H2O <=> Deoxyuridine + Orthophosphate (R02102, EC 3.1.3.89, 3.1.3.-). Catalysed by 5'-deoxynucleotidase: Cst_c03730; pyrimidine 5'-nucleotidase: Cst_c08990.
* Deoxyuridine <=> Uracil. Deoxyuridine + Orthophosphate <=> Uracil + 2-Deoxy-D-ribose 1-phosphate (R02484, EC 2.4.2.2). Catalysed by pyrimidine-nucleoside phosphorylase: pdp.
* dTMP => Thymidine. dTMP + H2O <=> Thymidine + Orthophosphate (R01569, EC 3.1.3.89, 3.1.3.-). Catalysed by 5'-deoxynucleotidase: Cst_c03730; pyrimidine 5'-nucleotidase: Cst_c08990.
* Thymidine <=> Thymine + 2-Deoxy-D-ribose 1-phosphate. Thymidine + Orthophosphate <=> Thymine + 2-Deoxy-D-ribose 1-phosphate (R01570, EC 2.4.2.2). Catalysed by pyrimidine-nucleoside phosphorylase: pdp.
* dTTP => dTMP. dTTP + H2O <=> dTMP + Diphosphate (R11323, EC 3.6.1.9, 3.6.1.-). Catalysed by nucleoside triphosphate diphosphatase: Cst_c02570; nucleoside triphosphate pyrophosphatase: Cst_c03300.
* UTP => UMP. UTP + H2O <=> UMP + Diphosphate (R00662, EC 3.6.1.9, 3.6.1.-). Catalysed by nucleoside triphosphate diphosphatase: Cst_c02570; nucleoside triphosphate pyrophosphatase: Cst_c03300.
* UTP => dUTP. UTP + Formate <=> dUTP + CO2 + H2O (R11635, EC 1.1.98.6). Catalysed by ribonucleoside-triphosphate reductase (formate): nrdD (Cst_c00710).
* CTP => CMP. CTP + H2O <=> CMP + Diphosphate (R00515, EC 3.6.1.9, 3.6.1.-). Catalysed by nucleoside triphosphate diphosphatase: Cst_c02570; nucleoside triphosphate pyrophosphatase: Cst_c03300.
* Cytosine <=> Cytidine. Cytidine + Orthophosphate <=> Cytosine + alpha-D-Ribose 1-phosphate (R02296, EC 2.4.2.2). Catalysed by pyrimidine-nucleoside phosphorylase: pdp.
* Cytidine => CMP. ATP + Cytidine <=> ADP + CMP (R00513, EC 2.7.1.48). Catalysed by uridine kinase: Cst_c21120.
* CMP => Cytidine. CMP + H2O <=> Cytidine + Orthophosphate (R00511, EC 3.1.3.-). Catalysed by pyrimidine 5'-nucleotidase: Cst_c08990.
* Cytidine => CMP. UTP + Cytidine <=> UDP + CMP (R00516). Catalysed by uridine kinase: Cst_c21120.
* CMP <=> CDP. ATP + CMP <=> ADP + CDP (R00512, EC 2.7.4.25). Catalysed by CMP/dCMP kinase: cmk (Cst_c15110).
* CDP => dCDP. dCDP + Thioredoxin disulfide + H2O <=> Thioredoxin + CDP (R02024, EC 1.17.4.1). Catalysed by ribonucleoside-diphosphate reductase alpha chain: nrdZ.
* dCMP => dUMP. dCMP + H2O <=> dUMP + Ammonia (R01663, EC 3.5.4.12). Catalysed by dCMP deaminase: comEB (Cst_c25620).
* dCMP => Deoxycytidine. dCMP + H2O <=> Deoxycytidine + Orthophosphate (R01664, EC 3.1.3.89, 3.1.3.-). Catalysed by 5'-deoxynucleotidase: Cst_c03730; pyrimidine 5'-nucleotidase: Cst_c08990.
* dCMP <=> dCDP. ATP + dCMP <=> ADP + dCDP (R01665, EC 2.7.4.25). Catalysed by CMP/dCMP kinase: cmk.
* Deoxycytidine => Deoxyuridine. Deoxycytidine + H2O <=> Deoxyuridine + Ammonia (R02485, EC 3.5.4.5). Catalysed by cytidine deaminase: cdd (Cst_c20460).
* dCTP => dUTP. dCTP + H2O <=> dUTP + Ammonia (R02325, EC 3.5.4.13). Catalysed by dCTP deaminase: dcd (Cst_c00730).
* Cytidine => CMP. GTP + Cytidine <=> GDP + CMP (R00517, EC 2.7.1.48). Catalysed by uridine kinase: Cst_c21120.
* Cytidine => CMP. dATP + Cytidine <=> dADP + CMP (R01548). Catalysed by uridine kinase: Cst_c21120.
* Cytidine => Uridine. Cytidine + H2O <=> Uridine + Ammonia (R01878, EC 3.5.4.5). Catalysed by cytidine deaminase: cdd.
* Cytidine => CMP. dGTP + Cytidine <=> dGDP + CMP (R02091). Catalysed by uridine kinase: Cst_c21120.
* Cytidine => CMP. dCTP + Cytidine <=> dCDP + CMP (R02371). Catalysed by uridine kinase: Cst_c21120.
* Cytidine => CMP. dUTP + Cytidine <=> dUDP + CMP (R02372). Catalysed by uridine kinase: Cst_c21120.
* CTP => dCTP. CTP + Formate <=> dCTP + CO2 + H2O (R11636, EC 1.1.98.6). Catalysed by ribonucleoside-triphosphate reductase (formate): nrdD.
* 2',3'-Cyclic UMP => 3'-UMP. 2',3'-Cyclic UMP + H2O <=> 3'-UMP (R03538, EC 3.1.4.16). Catalysed by 2',3'-cyclic-nucleotide 2'-phosphodiesterase: Cst_c14630.
* 2',3'-Cyclic CMP => 3'-CMP. 2',3'-Cyclic CMP + H2O <=> 3'-CMP (R03929, EC 3.1.4.16). Catalysed by 2',3'-cyclic-nucleotide 2'-phosphodiesterase: Cst_c14630.

[Compounds on the reference map, across all species]
UDP; DNA; RNA; CMP; CTP; L-Glutamine; UTP; Urea; beta-Alanine; UMP; Uracil; CDP; 5-Phospho-alpha-D-ribose 1-diphosphate; Carbamoyl phosphate; Thymine; Thymidine; 3-Oxopropanoate; dCMP; Orotate; Uridine; (S)-Dihydroorotate; dTDP; dTMP; dUMP; Cytosine; Malonate; 5,6-Dihydrouracil; N-Carbamoyl-L-aspartate; dCTP; dTTP; dUTP; Cytidine; Deoxyuridine; 2-Deoxy-D-ribose 1-phosphate; dCDP; Barbiturate; Deoxycytidine; 3',5'-Cyclic CMP; 3-Hydroxypropanoate; Orotidine 5'-phosphate; Pseudouridine 5'-phosphate; (R)-3-Amino-2-methylpropanoate; dUDP; 3'-UMP; Carbamate; Pseudouridine; Methylmalonate; 2',3'-Cyclic CMP; 2',3'-Cyclic UMP; 5-Methylcytosine; 3-Ureidopropionate; 5-Hydroxymethyldeoxycytidylate; 5-Methylbarbiturate; 3'-CMP; P1,P4-Bis(5'-uridyl) tetraphosphate; 2'-Deoxy-5-hydroxymethylcytidine-5'-diphosphate; 2'-Deoxy-5-hydroxymethylcytidine-5'-triphosphate; 3-Oxo-3-ureidopropanoate; (Z)-3-Ureidoacrylate peracid; (Z)-3-Peroxyaminoacrylate; Aminoacrylate; Ureidoacrylate; 3-Oxo-3-ureidoisobutyrate; (R)-5,6-Dihydrothymine; (R)-3-Ureidoisobutyrate; 3',5'-Cyclic UMP

This pathway is Pyrimidine metabolism - Thermoclostridium stercorarium subsp. stercorarium DSM 8532.
KEGG pathway css00240
Class: Metabolism > Nucleotide metabolism

[Related pathways]
* Pentose phosphate pathway; Arginine biosynthesis; Alanine, aspartate and glutamate metabolism; Valine, leucine and isoleucine degradation
